One subsystem of EMBL GEMs Legionella clemsonensis CDC D5610, a genome-scale metabolic model of Legionella clemsonensis CDC D5610: 14 reactions and 19 genes.
The model file names no subsystems; reactions are grouped by the subsystem or pathway that their identifiers have in BiGG, VMH, KEGG or MetaCyc, so a group may be only a fragment of its pathway.

- ATP + Alpha-D-Ribose 5-phosphate <-> AMP + H+ + 5-Phospho-alpha-D-ribose 1-diphosphate in the cytosol. Phosphoribosylpyrophosphate synthetase (EC 2.7.6.1), encoded by WP_014843652.1 or WP_094090035.1 or WP_094090662.1.
- ATP + 5-Phospho-alpha-D-ribose 1-diphosphate -> Diphosphate + 1-(5-Phosphoribosyl)-ATP in the cytosol. ATP phosphoribosyltransferase (EC 2.4.2.17), encoded by WP_094091109.1.
- H2O + 1-(5-Phosphoribosyl)-ATP -> H+ + Diphosphate + 1-(5-Phosphoribosyl)-AMP in the cytosol. Phosphoribosyl-ATP pyrophosphatase (EC 3.6.1.31), encoded by WP_094091116.1.
- H2O + 1-(5-Phosphoribosyl)-AMP -> 1-(5-Phosphoribosyl)-5-[(5-phosphoribosylamino)methylideneamino]imidazole-4-carboxamide in the cytosol. Phosphoribosyl-AMP cyclohydrolase (EC 3.5.4.19), encoded by WP_094091116.1.
- 1-(5-Phosphoribosyl)-5-[(5-phosphoribosylamino)methylideneamino]imidazole-4-carboxamide <-> 5-[(5-phospho-1-deoxyribulos-1-ylamino)methylideneamino]-1-(5-phosphoribosyl)imidazole-4-carboxamide in the cytosol. 1-(5-phosphoribosyl)-5-[(5-phosphoribosylamino)methylideneamino)imidazole-4-carboxamide isomerase (EC 5.3.1.16), encoded by WP_094091114.1.
- L-Glutamine + 5-[(5-phospho-1-deoxyribulos-1-ylamino)methylideneamino]-1-(5-phosphoribosyl)imidazole-4-carboxamide -> 5-Amino-1-(5-Phospho-D-ribosyl)imidazole-4-carboxamide + D-erythro-1-(Imidazol-4-yl)glycerol 3-phosphate + L-Glutamate + H+ in the cytosol. Imidazole-glycerol-3-phosphate synthase (EC 4.1.3.-), encoded by WP_094091302.1 or (WP_094091113.1 and WP_094091115.1) or (WP_094091301.1 and WP_094091302.1).
- D-erythro-1-(Imidazol-4-yl)glycerol 3-phosphate -> H2O + 3-(Imidazol-4-yl)-2-oxopropyl phosphate in the cytosol. Imidazoleglycerol-phosphate dehydratase (EC 4.2.1.19), encoded by WP_094091112.1.
- L-Glutamate + 3-(Imidazol-4-yl)-2-oxopropyl phosphate -> 2-Oxoglutarate + L-Histidinol phosphate in the cytosol. Histidinol-phosphate transaminase (EC 2.6.1.9), encoded by WP_094091111.1.
- H2O + L-Histidinol phosphate -> L-Histidinol + Phosphate in the cytosol. Histidinol-phosphatase (EC 3.1.3.15), encoded by WP_094091112.1 or WP_094091587.1.
- H2O + L-Histidinol + 2 NAD+ -> 3 H+ + L-Histidine + 2 NADH in the cytosol. Histidinol dehydrogenase (EC 1.1.1.23), encoded by WP_094091110.1.
- L-Histidine -> Ammonium + Urocanate in the cytosol. Histidase r (EC 4.3.1.3), encoded by WP_094090825.1 or WP_094091337.1.
- H2O + Urocanate -> 4-Imidazolone-5-propanoate in the cytosol. Urocanase (EC 4.2.1.49), encoded by WP_094090824.1.
- H2O + 4-Imidazolone-5-propanoate -> H+ + N-Formimidoyl-L-glutamate in the cytosol. Imidazolonepropionase (EC 3.5.2.7), encoded by WP_094090371.1.
- H+ + H2O + N-Formimidoyl-L-glutamate -> L-Glutamate + Formamide in the cytosol. Formimidoylglutamase (EC 3.5.3.8), encoded by WP_094090368.1.

Subsystem: Histidine metabolism